Organism: Saccharomonospora piscinae. Proteins placed by automatic annotation (unreviewed entries).

Sub-pathway: 3,4-dihydroxybenzoate from 3-dehydroquinate
Step 2 of 2: 3-dehydroshikimate dehydratase (EC 4.2.1.118). Genes: B1813_03115 (A0A1V9AD89)
  3-dehydroshikimate = 3,4-dihydroxybenzoate + H2O [RHEA:24848]

Pathway: 3,4-dihydroxybenzoate biosynthesis (aromatic compound metabolism) in Saccharomonospora piscinae.
